A KEGG organism pathway
Organism: Corynebacterium comes (Prokaryotes > Bacteria > Actinomycetota > Corynebacterium)
Derived from the reference map by orthology, which does not show that the pathway is active here.

Reactions
  L-Glutamate => gamma-L-Glutamyl-L-cysteine. ATP + L-Glutamate + L-Cysteine <=> ADP + Orthophosphate + gamma-L-Glutamyl-L-cysteine (R00894, EC 6.3.2.2). Catalysed by glutamate---cysteine ligase / carboxylate-amine ligase: ybdK1 (CETAM_03080), ybdK3 (CETAM_11800).
  Glutathione => Glutathione disulfide. Hydrogen peroxide + 2 Glutathione <=> Glutathione disulfide + 2 H2O (R00274, EC 1.11.1.9). Catalysed by glutathione peroxidase: gpx1 (CETAM_11300).
  Cys-Gly => Glycine + L-Cysteine. Cys-Gly + H2O <=> L-Cysteine + Glycine (R00899, EC 3.4.11.1, 3.4.11.2). Catalysed by leucyl aminopeptidase: pepA (CETAM_08940); aminopeptidase N: pepN2 (CETAM_10490).
  R-S-Cysteinylglycine => S-Substituted L-cysteine + Glycine. R-S-Cysteinylglycine + H2O <=> S-Substituted L-cysteine + Glycine (R04951, EC 3.4.11.1, 3.4.11.2). Catalysed by leucyl aminopeptidase: pepA; aminopeptidase N: pepN2.
  NADP+ => NADPH. Isocitrate + NADP+ <=> 2-Oxoglutarate + CO2 + NADPH + H+ (R00267, EC 1.1.1.42). Catalysed by isocitrate dehydrogenase: icd (CETAM_02885).
  NADP+ => NADPH. 6-Phospho-D-gluconate + NADP+ <=> D-Ribulose 5-phosphate + CO2 + NADPH + H+ (R01528, EC 1.1.1.44). Catalysed by 6-phosphogluconate dehydrogenase: gndA (CETAM_06495).
  NADP+ => NADPH. beta-D-Glucose 6-phosphate + NADP+ <=> D-Glucono-1,5-lactone 6-phosphate + NADPH + H+ (R02736, EC 1.1.1.363, 1.1.1.49). Catalysed by glucose-6-phosphate 1-dehydrogenase: zwf (CETAM_06990).

This pathway is Glutathione metabolism - Corynebacterium comes.
KEGG pathway ccoe00480
Class: Metabolism > Metabolism of other amino acids
